L-proline degradation into L-glutamate in Botryotinia convoluta

Class: Amino-acid degradation. Proteins placed by automatic annotation (unreviewed entries).

Sub-pathway: L-glutamate from L-proline
Step 2 of 2: L-glutamate gamma-semialdehyde dehydrogenase (EC 1.2.1.88). Genes: BCON_0129g00220 (A0A4Z1HVC1)
  L-glutamate 5-semialdehyde + NAD(+) + H2O = L-glutamate + NADH + 2 H(+) [RHEA:30235]
